Organism: Sylvia borin. Proteins placed by automatic annotation (unreviewed entries).

Sub-pathway: N-acetyl-alpha-D-glucosamine 1-phosphate from alpha-D-glucosamine 6-phosphate (route I)
Step 1 of 2: glucosamine-phosphate N-acetyltransferase (EC 2.3.1.4). Genes: Gnpnat1 (SYLBOR_R05439, A0A7L1FGT5)
  D-glucosamine 6-phosphate + acetyl-CoA = N-acetyl-D-glucosamine 6-phosphate + CoA + H(+) [RHEA:10292]
Step 2 of 2: phosphoacetylglucosamine mutase (EC 5.4.2.3). Genes: Pgm3 (SYLBOR_R06605, A0A7L1F0W9)
  N-acetyl-alpha-D-glucosamine 1-phosphate = N-acetyl-D-glucosamine 6-phosphate [RHEA:23804]

Sub-pathway: alpha-D-glucosamine 6-phosphate from D-fructose 6-phosphate
Step 1 of 1: glutamine--fructose-6-phosphate transaminase (isomerizing) (EC 2.6.1.16). Genes: Gfpt1 (SYLBOR_R02188, A0A7L1F7E2), Gfpt2 (SYLBOR_R13875, A0A7L1F9L8)
  D-fructose 6-phosphate + L-glutamine = D-glucosamine 6-phosphate + L-glutamate [RHEA:13237]

Pathway: UDP-N-acetyl-alpha-D-glucosamine biosynthesis (nucleotide-sugar biosynthesis) in Sylvia borin.
